MapMan bin: Vesicle trafficking > endocytic trafficking > Retromer-mediated protein recycling > Retromer complex > component VPS26c
Species: Quercus lobata
Database: MapMan bin assignment (PLAZA 5.0)
Identifier: 22.4.2.1.4
Parent bin: Vesicle trafficking > endocytic trafficking > Retromer-mediated protein recycling > Retromer complex

Genes assigned to this bin (2):
- LOC115962936 (vacuolar protein sorting-associated protein 26C-like)
- QL10p030230
